Pyruvate metabolism in Flavobacterium frigidarium
Subsystem of Flavobacterium_frigidarium_A4_bc51_testmultiplegenomes (TheMEMOLab/SalmonMicrobialGenomeAtlas_SMGA), a genome-scale metabolic model of Flavobacterium frigidarium. It holds 18 reactions and 23 genes.

1. aldehyde dehydrogenase (aminoacetaldehyde, nad[c]) (AACGLYDH)
   Aminoacetaldehyde + Water + Nicotinamide adenine dinucleotide <-> Glycine + 2 proton + Nicotinamide adenine dinucleotide - reduced  (cytosol)
   Genes: Flavobacterium_frigidarium_A4_bc51__testmultiplegenomes.RAST.CDS.1231 or Flavobacterium_frigidarium_A4_bc51__testmultiplegenomes.RAST.CDS.2650

2. acetaldehyde dehydrogenase (acetylating) (ACALD), EC 1.2.1.10
   Acetaldehyde + Coenzyme A + Nicotinamide adenine dinucleotide <-> Acetyl-CoA + proton + Nicotinamide adenine dinucleotide - reduced  (cytosol)
   Genes: Flavobacterium_frigidarium_A4_bc51__testmultiplegenomes.RAST.CDS.1955

3. Acetyl-CoA:carbon-dioxide ligase (ADP-forming) (ACCOACL)
   Acetyl-CoA + Carboxybiotin-carboxyl-carrier protein -> Holocarboxylase (biotin covalent bound to Lys residue of apoC) + Malonyl-CoA  (cytosol)
   Genes: Flavobacterium_frigidarium_A4_bc51__testmultiplegenomes.RAST.CDS.1954 and Flavobacterium_frigidarium_A4_bc51__testmultiplegenomes.RAST.CDS.1542

4. phosphotransacetylase (PTAr), EC 2.3.1.8
   Acetyl-CoA + hydrogenphosphate <-> Acetyl phosphate + Coenzyme A  (cytosol)
   Genes: Flavobacterium_frigidarium_A4_bc51__testmultiplegenomes.RAST.CDS.166

5. acetate kinase (ACKr), EC 2.7.2.1, 2.7.2.15
   Acetate + ATP <-> Acetyl phosphate + ADP  (cytosol)
   Genes: Flavobacterium_frigidarium_A4_bc51__testmultiplegenomes.RAST.CDS.167

6. alcohol dehydrogenase (glycerol) (ALCD19), EC 1.1.1.21, 1.1.1.72
   D-Glyceraldehyde + proton + Nicotinamide adenine dinucleotide - reduced <-> Glycerol + Nicotinamide adenine dinucleotide  (cytosol)
   Genes: Flavobacterium_frigidarium_A4_bc51__testmultiplegenomes.RAST.CDS.1955

7. alcohol dehydrogenase (butanol) (ALCD4), EC 1.1.1, 1.1.1.-
   butanol + Nicotinamide adenine dinucleotide <-> Butanal + proton + Nicotinamide adenine dinucleotide - reduced  (cytosol)
   Genes: Flavobacterium_frigidarium_A4_bc51__testmultiplegenomes.RAST.CDS.2507

8. alcohol dehydrogenase Propanal (ALCDPPAL)
   proton + Nicotinamide adenine dinucleotide - reduced + Propanal <-> Nicotinamide adenine dinucleotide + 1-Propanol  (cytosol)
   Genes: Flavobacterium_frigidarium_A4_bc51__testmultiplegenomes.RAST.CDS.1955

9. Lactaldehyde Dehydrogenase (LCADi), EC 1.2.1.22
   Water + (S)-lactaldehyde + Nicotinamide adenine dinucleotide -> 2 proton + L-lactate + Nicotinamide adenine dinucleotide - reduced  (cytosol)
   Genes: Flavobacterium_frigidarium_A4_bc51__testmultiplegenomes.RAST.CDS.944 or Flavobacterium_frigidarium_A4_bc51__testmultiplegenomes.RAST.CDS.2485

10. D-Lactate Dehydrogenase (LDH_D), EC 1.1.1.28
   D-lactate + Nicotinamide adenine dinucleotide <-> proton + Nicotinamide adenine dinucleotide - reduced + Pyruvate  (cytosol)
   Genes: Flavobacterium_frigidarium_A4_bc51__testmultiplegenomes.RAST.CDS.1688

11. 2-aceto-2-hydroxybutanoate synthase (ACHBS), EC 2.2.1.6
   2-Oxobutanoate + proton + Pyruvate -> (S)-2-Aceto-2-hydroxybutanoate + Carbon dioxide  (cytosol)
   Genes: Flavobacterium_frigidarium_A4_bc51__testmultiplegenomes.RAST.CDS.590 or Flavobacterium_frigidarium_A4_bc51__testmultiplegenomes.RAST.CDS.591

12. pyruvate dehydrogenase (PDH), EC 1.2.1, 1.2.1.51, 1.2.4.1
   Coenzyme A + Nicotinamide adenine dinucleotide + Pyruvate -> Acetyl-CoA + Carbon dioxide + Nicotinamide adenine dinucleotide - reduced  (cytosol)
   Genes: Flavobacterium_frigidarium_A4_bc51__testmultiplegenomes.RAST.CDS.1871 or (Flavobacterium_frigidarium_A4_bc51__testmultiplegenomes.RAST.CDS.1250 or Flavobacterium_frigidarium_A4_bc51__testmultiplegenomes.RAST.CDS.12 or Flavobacterium_frigidarium_A4_bc51__testmultiplegenomes.RAST.CDS.13) or Flavobacterium_frigidarium_A4_bc51__testmultiplegenomes.RAST.CDS.1940 or Flavobacterium_frigidarium_A4_bc51__testmultiplegenomes.RAST.CDS.1870

13. pyruvate oxidase (POX)
   Water + Pyruvate + Ubiquinone-8 -> Acetate + Carbon dioxide + Ubiquinol-8  (cytosol)
   Genes: Flavobacterium_frigidarium_A4_bc51__testmultiplegenomes.RAST.CDS.462

14. D-lactate dehydrogenase (LDH_D2)
   D-lactate + Ubiquinone-8 -> Pyruvate + Ubiquinol-8  (cytosol)
   Genes: Flavobacterium_frigidarium_A4_bc51__testmultiplegenomes.RAST.CDS.1688

15. Malic Enzyme (NADP) (ME2), EC 1.1.1.40
   L-malate + Nicotinamide adenine dinucleotide phosphate -> Carbon dioxide + Nicotinamide adenine dinucleotide phosphate - reduced + Pyruvate  (cytosol)
   Genes: Flavobacterium_frigidarium_A4_bc51__testmultiplegenomes.RAST.CDS.2842

16. Methylglyoxal Synthase (MGSA), EC 4.2.3.3
   Dihydroxyacetone phosphate -> methylglyoxal + hydrogenphosphate  (cytosol)
   Genes: Flavobacterium_frigidarium_A4_bc51__testmultiplegenomes.RAST.CDS.1103

17. Aldose Reductase (Methylglyoxal) (ALR2), EC 1.1.1, 1.1.1.-
   proton + methylglyoxal + Nicotinamide adenine dinucleotide phosphate - reduced -> hydroxyacetone + Nicotinamide adenine dinucleotide phosphate  (cytosol)
   Genes: Flavobacterium_frigidarium_A4_bc51__testmultiplegenomes.RAST.CDS.2507

18. phosphoenolpyruvate carboxylase, reversible (PPCr)
   proton + Oxaloacetate + hydrogenphosphate <-> Carbon dioxide + Water + Phosphoenolpyruvate  (cytosol)
   Genes: Flavobacterium_frigidarium_A4_bc51__testmultiplegenomes.RAST.CDS.650

Genes: Flavobacterium_frigidarium_A4_bc51__testmultiplegenomes.RAST.CDS.1231, Flavobacterium_frigidarium_A4_bc51__testmultiplegenomes.RAST.CDS.2650, Flavobacterium_frigidarium_A4_bc51__testmultiplegenomes.RAST.CDS.1955, Flavobacterium_frigidarium_A4_bc51__testmultiplegenomes.RAST.CDS.1954, Flavobacterium_frigidarium_A4_bc51__testmultiplegenomes.RAST.CDS.1542, Flavobacterium_frigidarium_A4_bc51__testmultiplegenomes.RAST.CDS.590, Flavobacterium_frigidarium_A4_bc51__testmultiplegenomes.RAST.CDS.591, Flavobacterium_frigidarium_A4_bc51__testmultiplegenomes.RAST.CDS.167, Flavobacterium_frigidarium_A4_bc51__testmultiplegenomes.RAST.CDS.2507, Flavobacterium_frigidarium_A4_bc51__testmultiplegenomes.RAST.CDS.944, Flavobacterium_frigidarium_A4_bc51__testmultiplegenomes.RAST.CDS.2485, Flavobacterium_frigidarium_A4_bc51__testmultiplegenomes.RAST.CDS.1688, Flavobacterium_frigidarium_A4_bc51__testmultiplegenomes.RAST.CDS.2842, Flavobacterium_frigidarium_A4_bc51__testmultiplegenomes.RAST.CDS.1103, Flavobacterium_frigidarium_A4_bc51__testmultiplegenomes.RAST.CDS.1871, Flavobacterium_frigidarium_A4_bc51__testmultiplegenomes.RAST.CDS.1250, Flavobacterium_frigidarium_A4_bc51__testmultiplegenomes.RAST.CDS.12, Flavobacterium_frigidarium_A4_bc51__testmultiplegenomes.RAST.CDS.13, Flavobacterium_frigidarium_A4_bc51__testmultiplegenomes.RAST.CDS.1940, Flavobacterium_frigidarium_A4_bc51__testmultiplegenomes.RAST.CDS.1870, Flavobacterium_frigidarium_A4_bc51__testmultiplegenomes.RAST.CDS.462, Flavobacterium_frigidarium_A4_bc51__testmultiplegenomes.RAST.CDS.650, Flavobacterium_frigidarium_A4_bc51__testmultiplegenomes.RAST.CDS.166